Organism: Ficedula albicollis. Proteins placed by automatic annotation (unreviewed entries).

Other members. Genes: ACACA (U3JRR0), ACACB (U3K2H1)

Pathway: malonyl-CoA biosynthesis (lipid metabolism) in Ficedula albicollis.
